Phenylacetate degradation in Paucidesulfovibrio gracilis DSM 16080

Class: Aromatic compound metabolism. Proteins placed by automatic annotation (unreviewed entries).

Member: phenylacetate--CoA ligase (EC 6.2.1.30). Genes: SAMN02745704_00233 (A0A1T4W3S5), SAMN02745704_01035 (A0A1T4WK75), SAMN02745704_01336 (A0A1T4WT93)
  2-phenylacetate + ATP + CoA = phenylacetyl-CoA + AMP + diphosphate [RHEA:20956]
